Pathway: Amino sugar and nucleotide sugar metabolism - Nanohaloarchaea archaeon SG9
KEGG pathway nac00520
Organism: Nanohaloarchaea archaeon SG9 (Prokaryotes > Archaea > Methanobacteriota > unclassified Nanohaloarchaea)
The steps and any description are KEGG's general ones. This genome's genes are matched to them by orthology.
Class: Metabolism > Glycan biosynthesis and metabolism

UDP-GlcNAc biosynthesis, prokaryotes, Fru-6P => UDP-GlcNAc (module M00909, partly present):
1) D-Fructose 6-phosphate => D-Glucosamine 6-phosphate. L-Glutamine + D-Fructose 6-phosphate <=> L-Glutamate + D-Glucosamine 6-phosphate (R00768, EC 2.6.1.16). Catalysed by glutamine---fructose-6-phosphate transaminase (isomerizing): AQV86_03460.
2) D-Glucosamine 6-phosphate <=> alpha-D-Glucosamine 1-phosphate. Reaction R02060. No gene is listed for this step.
3) alpha-D-Glucosamine 1-phosphate => N-Acetyl-alpha-D-glucosamine 1-phosphate. Acetyl-CoA + alpha-D-Glucosamine 1-phosphate <=> CoA + N-Acetyl-alpha-D-glucosamine 1-phosphate (R05332, EC 2.3.1.157). Catalysed by UDP-N-acetylglucosamine diphosphorylase / glucose-1-phosphate thymidylyltransferase / UDP-N-acetylgalactosamine diphosphorylase / glucosamine-1-phosphate N-acetyltransferase / galactosamine-1-phosphate N-acetyltransferase: AQV86_00490, AQV86_00500.
4) N-Acetyl-alpha-D-glucosamine 1-phosphate => UDP-N-acetyl-alpha-D-glucosamine. UTP + N-Acetyl-alpha-D-glucosamine 1-phosphate <=> Diphosphate + UDP-N-acetyl-alpha-D-glucosamine (R00416, EC 2.7.7.23). Catalysed by UDP-N-acetylglucosamine diphosphorylase / glucose-1-phosphate thymidylyltransferase / UDP-N-acetylgalactosamine diphosphorylase / glucosamine-1-phosphate N-acetyltransferase / galactosamine-1-phosphate N-acetyltransferase: AQV86_00490, AQV86_00500.

UDP-GalNAc biosynthesis, Fru-6P => UDP-GalNAc (module M01002, partly present):
1) D-Fructose 6-phosphate => D-Glucosamine 6-phosphate. Reaction R00768 (AQV86_03460), as in step 1 of module M00909.
2) D-Glucosamine 6-phosphate <=> D-Galactosamine 6-phosphate. Reaction R12220. No gene is listed for this step.
3) D-Galactosamine 6-phosphate <=> alpha-D-Galactosamine 1-phosphate. Reaction R12221. No gene is listed for this step.
4) alpha-D-Galactosamine 1-phosphate => N-Acetyl-alpha-D-galactosamine 1-phosphate. Acetyl-CoA + alpha-D-Galactosamine 1-phosphate <=> CoA + N-Acetyl-alpha-D-galactosamine 1-phosphate (R12242, EC 2.3.1.276). Catalysed by UDP-N-acetylglucosamine diphosphorylase / glucose-1-phosphate thymidylyltransferase / UDP-N-acetylgalactosamine diphosphorylase / glucosamine-1-phosphate N-acetyltransferase / galactosamine-1-phosphate N-acetyltransferase: AQV86_00490, AQV86_00500.
5) N-Acetyl-alpha-D-galactosamine 1-phosphate <=> UDP-N-acetyl-D-galactosamine. UTP + N-Acetyl-alpha-D-galactosamine 1-phosphate <=> Diphosphate + UDP-N-acetyl-D-galactosamine (R10183, EC 2.7.7.83). Catalysed by UDP-N-acetylglucosamine diphosphorylase / glucose-1-phosphate thymidylyltransferase / UDP-N-acetylgalactosamine diphosphorylase / glucosamine-1-phosphate N-acetyltransferase / galactosamine-1-phosphate N-acetyltransferase: AQV86_00490, AQV86_00500.

UDP-Glc biosynthesis, Glc => UDP-Glc (module M00549, partly present):
1) alpha-D-Glucose => alpha-D-Glucose 6-phosphate. ATP + alpha-D-Glucose <=> ADP + alpha-D-Glucose 6-phosphate (R01786, EC 2.7.1.2). Catalysed by glucokinase: AQV86_00540.
2) alpha-D-Glucose 6-phosphate <=> D-Glucose 1-phosphate. D-Glucose 1-phosphate <=> alpha-D-Glucose 6-phosphate (R00959, EC 5.4.2.2). Catalysed by phosphomannomutase / phosphoglucomutase: AQV86_00510, AQV86_01490.
3) D-Glucose 1-phosphate <=> UDP-glucose. Reaction R00289. No gene is listed for this step.

GDP-Man biosynthesis, Man => GDP-Man (module M01015, partly present):
1) D-Mannose => D-Mannose 6-phosphate. Reaction R01326. No gene is listed for this step.
2) D-Mannose 6-phosphate <=> D-Mannose 1-phosphate (R01818, EC 5.4.2.8). Catalysed by phosphomannomutase / phosphoglucomutase: AQV86_00510, AQV86_01490.
3) D-Mannose 1-phosphate <=> GDP-mannose. GTP + D-Mannose 1-phosphate <=> Diphosphate + GDP-mannose (R00885, EC 2.7.7.13). Catalysed by mannose-1-phosphate guanylyltransferase: AQV86_00680.

Further reactions:
UDP-glucose <=> UDP-alpha-D-galactose (R00291, EC 5.1.3.2). Catalysed by UDP-glucose 4-epimerase: AQV86_00695.
alpha-D-Glucose 6-phosphate <=> beta-D-Fructose 6-phosphate (R02740, EC 5.3.1.9). Catalysed by glucose-6-phosphate isomerase: AQV86_01515.
alpha-D-Glucose 6-phosphate <=> D-Fructose 6-phosphate (R13199, EC 5.3.1.9). Catalysed by glucose-6-phosphate isomerase: AQV86_01515.
D-Glucose 1-phosphate => dTDP-glucose. dTTP + D-Glucose 1-phosphate <=> Diphosphate + dTDP-glucose (R02328, EC 2.7.7.24). Catalysed by glucose-1-phosphate thymidylyltransferase: AQV86_04435; UDP-N-acetylglucosamine diphosphorylase / glucose-1-phosphate thymidylyltransferase / UDP-N-acetylgalactosamine diphosphorylase / glucosamine-1-phosphate N-acetyltransferase / galactosamine-1-phosphate N-acetyltransferase: AQV86_00490, AQV86_00500.
UDP-glucose => UDP-6-sulfoquinovose. UDP-glucose + Sulfite <=> UDP-6-sulfoquinovose + H2O (R05775, EC 3.13.1.1). Catalysed by UDP-sulfoquinovose synthase: AQV86_00765.
